Thyroid stimulating hormone (TSH) signaling
Organism: Danio rerio. WikiPathways WP2032.
This pathway was inferred from Homo sapiens pathway WP2032.gpml (WP2032_r137627) with a 91.0% conversion rate.
Classified as: thyroid-stimulating hormone signaling pathway

Human thyroid-stimulating hormone (TSH) is a glycoprotein hormone secreted from the anterior pituitary lobe, which plays an important physiological role in the regulation of the hypothalamus-pituitary-thyroid axis by stimulating production and secretion of the thyroid hormone from the thyroid gland and – on a longer time scale – growth and differentiation of thyrocytes. TSH binds to TSH receptor which is a member of the G protein-coupled receptor superfamily of integral membrane proteins. TSH exerts its action through various signaling cascades such as cAMP cascade and the phospholipase C beta-mediated inositol phosphate generation. Further, it will give signaling to NF-kappa B, mitogen activated protein kinases, protein kinase C modules. 


NetPath is a collaborative project between PandeyLab at Johns Hopkins University and the Institute of Bioinformatics. If you use this pathway, please cite the NetPath website until the pathway is published.

Proteins on this pathway have targeted assays available via the CPTAC Assay Portal.

How the pathway is wired (the order is not curated; it follows the arrows of the diagram):
1. tshr leads to gnas {GTP}
2. tshr leads to src {p} (dashed line)
3. tshr leads to gnai2b {GTP}
4. tshr leads to gnai3 {GTP}
5. tshr leads to BX324110.1 {GTP}
6. tshr leads to gnaq {GTP}
7. tshr leads to jak1 {P}
8. tshr leads to pik3r1 {P}
9. tshr leads to gna13b {GTP}
10. tshr leads to gnao1a {GTP}
11. tshr leads to scrib
12. tshr leads to jak2b {P}
13. tshr leads to stat3 {P}
14. tshr leads to pde4d {P} (dashed line)
15. tshr leads to stat1a {P} (dashed line)
16. gnas {GTP} leads to gnb1b
17. gnas {GTP} leads to adcy3b (dashed line)
18. gnas {GTP} leads to adcy2a (dashed line)
19. gnb1b leads to pik3r1 {P} (dashed line)
20. adcy2a leads to cAMP (dashed line)
21. cAMP leads to RAP1A {GTP} (dashed line)
22. cAMP leads to rap1b {GTP} (dashed line)
23. cAMP leads to PKA (dashed line)
24. rap1b {GTP} leads to LO018430.2 {P} (dashed line)
25. LO018430.2 {P} leads to mtor {P} (dashed line)
26. mtor {P} leads to RPS6KB1 {P} (dashed line)
27. RPS6KB1 {P} leads to rps6 (IL-4 leads to interaction of IL-4R alpha conseved motif ITIM with SHP-1.)
28. PKA leads to hrasb (dashed line)
29. PKA leads to igf1rb (dashed line)
30. PKA leads to rap1gap (rap1gapa) {P} (dashed line)
31. PKA leads to myl12.2 {DeP} (dashed line)
32. PKA leads to cdk4 {P} (dashed line)
33. PKA leads to cdk2 {P} (dashed line)
34. PKA leads to PKA (dashed line)
35. hrasb leads to RALGDS (ralgdsa)
36. hrasb leads to raf1a
37. cdk4 {P} leads to ccndx
38. ccndx leads to cdk4 {P} (dashed line)
39. cdk4 {P} leads to rb1 {P}
40. rb1 {P} -> e2f1 RNA (transcription/translation)
41. cdk2 {P} leads to ccne1
42. ccne1 leads to cdk2 {P} (dashed line)
43. PKA leads to creb1b {P} (dashed line)
44. creb1b {P} -> TTF2 RNA (transcription/translation)
45. creb1b {P} -> si:ch73-376l24.3 (ttf1.4) RNA (transcription/translation)
46. creb1b {P} -> pax8 RNA (transcription/translation)
47. src {p} leads to src {p}
48. gnaq {GTP} leads to PLCB1 (dashed line)
49. kcnip3b leads to tshr
50. pik3r2 leads to pik3ca
51. pik3ca leads to PIP3 (dashed line)
52. pik3ca leads to hrasb
53. pik3ca leads to pdpk1b {P} (dashed line)
54. PIP3 leads to PIP2 (dashed line)
55. PIP2 leads to IP3 + DAG (promoted by PLCB1; dashed line)
56. pdpk1b {P} leads to LO018430.2 {P} (dashed line)
57. DAG leads to rbl2 (dashed line)
58. rbl2 leads to si:ch211-168k14.2 (dashed line)
59. rbl2 leads to rps6ka1 {P} (dashed line)
60. cdkn1bb leads to cdk4 {P}
61. cdkn1bb leads to cdk2 {P}
62. apex1 leads to apex1 (dashed line)
63. apex1 leads to pax8 RNA (dashed line)
64. braf leads to map2k6 {P} (dashed line; IL-4 induces the Jak3-mediated phosphorylation and nuclear migration of STAT1, STAT3, and STAT5 in Spleen CD8+ T cells.)
65. map2k6 {P} leads to mapk14b {P} (dashed line)
66. map2k1 {P} leads to mapk1 {P} (dashed line)
67. (mapk3 {P}, mapk1 {P}) -> fosab RNA (transcription/translation)
68. (mapk3 {P}, mapk1 {P}) -> mycb RNA (transcription/translation)
69. mapk3 {P} -> jun RNA (transcription/translation)
70. ccndx -> EGR1 RNA (transcription/translation)

Members (62): ccndx, map2k1, mapk3, pik3r2, braf, egr1, stat1a, pax8, CGA, raf1a, mycb, scrib, jun, hrasb, ttf2, kcnip3b, ttf1.4, gnb1b, gng2, tshba, e2f1, fosab, tshr, stat3, pdpk1b, pik3ca, pik3r1, cdk2, src, map2k6, LO018430.2, rbl2, mapk1, rb1, creb1b, pde4d, gnai3, gna13b, gnai2b, BX324110.1, gnao1a, gnaq, myl12.2, ralgdsa, gnas, jak2b, jak1, rps6, mtor, adcy2a, adcy3b, cdk4, rps6ka1, si:ch211-168k14.2, plcb1, rap1b, igf1rb, ccne1, mapk14b, cdkn1bb, rap1gapa, apex1

Diagram labels: TSH signal transduction pathway; LEGEND; Protein; mRNA; Enzyme Complex; Auto catalysis; Acetylation; Proteolytic cleavage; Induced catalysis; Induced activation; Small molecule; Molecule; Translocation; Plasma membrane; Cytoplasm; Extracellular; Endosome; Endoplasmic reticulum; Golgi apparatus; Mitochondrion; Nucleus; Cell proliferation
References:
- Kandasamy K et al. (2010) NetPath: a public resource of curated signal transduction pathways. Genome Biol. PMID 20067622
- Telikicherla D et al. (2011) A comprehensive curated resource for follicle stimulating hormone signaling. BMC Res Notes. PMID 21996254